Organism: Oceanicella actignis. Proteins placed by automatic annotation (unreviewed entries).

Member: tRNA (guanine(46)-N(7))-methyltransferase (EC 2.1.1.33). Genes: trmB (SAMN05216200_102426, A0A1M7SHP9)
  guanosine(46) in tRNA + S-adenosyl-L-methionine = N(7)-methylguanosine(46) in tRNA + S-adenosyl-L-homocysteine [RHEA:42708]

Pathway: N(7)-methylguanine-tRNA biosynthesis (trna modification) in Oceanicella actignis.
